Pathway: Glycolysis / Gluconeogenesis - Acinetobacter pseudolwoffii XMC5X702
KEGG pathway apse00010
Organism: Acinetobacter pseudolwoffii XMC5X702 (Prokaryotes > Bacteria > other Gammaproteobacteria > Moraxellales)
The steps and any description are KEGG's general ones. This genome's genes are matched to them by orthology.
Only part of this genome's gene assignments is listed here.
Class: Metabolism > Carbohydrate metabolism

Reactions:
Pyruvate + Thiamin diphosphate => 2-(alpha-Hydroxyethyl)thiamine diphosphate. Pyruvate + Thiamin diphosphate <=> 2-(alpha-Hydroxyethyl)thiamine diphosphate + CO2 (R00014, EC 1.2.4.1). Catalysed by pyruvate dehydrogenase E1 component: aceE (LDO52_13600).
2-(alpha-Hydroxyethyl)thiamine diphosphate + Enzyme N6-(lipoyl)lysine <=> [Dihydrolipoyllysine-residue acetyltransferase] S-acetyldihydrolipoyllysine + Thiamin diphosphate (R03270, EC 1.2.4.1). Catalysed by pyruvate dehydrogenase E1 component: aceE.
Enzyme N6-(dihydrolipoyl)lysine <=> Enzyme N6-(lipoyl)lysine. Enzyme N6-(dihydrolipoyl)lysine + NAD+ <=> Enzyme N6-(lipoyl)lysine + NADH + H+ (R07618, EC 1.8.1.4). Catalysed by dihydrolipoyl dehydrogenase: lpdA (LDO52_10140).
Acetate => Acetyl-CoA. ATP + Acetate + CoA <=> AMP + Diphosphate + Acetyl-CoA (R00235, EC 6.2.1.1). Catalysed by acetyl-CoA synthetase: LDO52_07300.
